AGORA2 Prevotella buccalis DNF00853: Cell wall biosynthesis
Organism: Prevotella buccalis DNF00853
15 reactions and 13 genes.
Reactions are grouped by the subsystem they have in other AGORA2 strains.

1. phosphoglucosamine mutase, EC 5.4.2.10
   D-Glucosamine 1-phosphate ⇌ D-Glucosamine 6-phosphate  (cytoplasm)
   Genes: HMPREF2137_RS07995

2. DTDP-4-Dehydrorhamnose 3, 5-Epimerase, EC 5.1.3.13
   dTDP-4-dehydro-6-deoxy-alpha-D-glucose(2-) → dTDP-4-dehydro-6-deoxy-L-mannose(2-)  (cytoplasm)
   Genes: HMPREF2137_RS08420

3. teichuronic acid n=45 unlinked GalNAc-GlcA repeated
   45 UDP-N-acetyl-D-galactosamine(2-) + 45 UDP-D-glucuronate ⇌ 45 proton + teichuronic acid (GlcA + GalNac, 45 repeating unit) + 45 UDP + 45 UMP  (cytoplasm)
   Genes: unknown genes and HMPREF2137_RS04050 and unknown gene

4. UDP-N-acetylenolpyruvoylglucosamine reductase, EC 1.1.1.158
   proton + Nicotinamide adenine dinucleotide phosphate - reduced + UDP-N-acetyl-3-O-(1-carboxyvinyl)-D-glucosamine → Nicotinamide adenine dinucleotide phosphate + UDP-N-acetylmuramate  (cytoplasm)
   Genes: HMPREF2137_RS06050

5. UDP-N-acetylmuramoyl-L-alanine synthetase, EC 6.3.2.8
   L-alanine + ATP + UDP-N-acetylmuramate → ADP + proton + hydrogenphosphate + UDP-N-acetylmuramoyl-L-alanine  (cytoplasm)
   Genes: HMPREF2137_RS09355

6. UDP-N-acetylmuramoyl-L-alanyl-D-glutamate synthetase, EC 6.3.2.9
   ATP + D-Glutamate + UDP-N-acetylmuramoyl-L-alanine → ADP + proton + hydrogenphosphate + UDP-N-acetylmuramoyl-L-alanyl-D-glutamate  (cytoplasm)
   Genes: HMPREF2137_RS09340

7. UDP-N-acetylmuramoyl-L-alanyl-D-glutamyl-meso-2,6-diaminopimelate synthetase, EC 6.3.2.13
   meso-2,6-Diaminoheptanedioate + ATP + UDP-N-acetylmuramoyl-L-alanyl-D-glutamate → ADP + proton + hydrogenphosphate + UDP-N-acetylmuramoyl-L-alanyl-D-gamma-glutamyl-meso-2,6-diaminopimelate  (cytoplasm)
   Genes: HMPREF2137_RS09330

8. UDP-N-acetylmuramoyl-L-alanyl-D-glutamyl-meso-2,6-diaminopimeloyl-D-alanyl-D-alanine synthetase, EC 6.3.2.15
   D-Alanyl-D-alanine + ATP + UDP-N-acetylmuramoyl-L-alanyl-D-gamma-glutamyl-meso-2,6-diaminopimelate → ADP + proton + hydrogenphosphate + UDP-N-acetylmuramoyl-L-alanyl-D-glutamyl-meso-2,6-diaminopimeloyl-D-alanyl-D-alanine  (cytoplasm)

9. phospho-N-acetylmuramoyl-pentapeptide-transferase (meso-2,6-diaminopimelate), EC 2.7.8.13
   Undecaprenyl phosphate + UDP-N-acetylmuramoyl-L-alanyl-D-glutamyl-meso-2,6-diaminopimeloyl-D-alanyl-D-alanine → Undecaprenyl-diphospho-N-acetylmuramoyl-L-alanyl-D-glutamyl-meso-2,6-diaminopimeloyl-D-alanyl-D-alanine + UMP  (cytoplasm)
   Genes: HMPREF2137_RS09335

10. UDP-N-acetylglucosamine-N-acetylmuramyl-(pentapeptide)pyrophosphoryl-undecaprenol N-acetylglucosamine transferase, EC 2.4.1.227
   UDP-N-acetyl-alpha-D-glucosamine(2-) + Undecaprenyl-diphospho-N-acetylmuramoyl-L-alanyl-D-glutamyl-meso-2,6-diaminopimeloyl-D-alanyl-D-alanine → proton + Undecaprenyl-diphospho-N-acetylmuramoyl-(N-acetylglucosamine)-L-ala-D-glu-meso-2,6-diaminopimeloyl-D-ala-D-ala + UDP  (cytoplasm)
   Genes: HMPREF2137_RS09350

11. Peptidoglycan subunit synthesis
   Peptidoglycan polymer (n-1 subunits) + proton + Undecaprenyl-diphospho-N-acetylmuramoyl-(N-acetylglucosamine)-L-ala-D-glu-meso-2,6-diaminopimeloyl-D-ala-D-ala → Peptidoglycan polymer (n subunits) + Carbon dioxide + Undecaprenyl diphosphate  (cytoplasm)
   Genes: HMPREF2137_RS08635

12. undecaprenyl-diphosphatase, EC 3.6.1.27
   Water + Undecaprenyl diphosphate → proton + hydrogenphosphate + Undecaprenyl phosphate  (cytoplasm)
   Genes: HMPREF2137_RS05880

13. phospho-N-acetylmuramoyl-pentapeptide-transferase (gamma-glutamate), EC 2.7.8.13
   UDP-N-acetylmuramoyl-L-alanyl-gamma-D-glutamyl-L-lysyl-D-alanyl-D-alanine + Undecaprenyl phosphate → Undecaprenyl-diphospho-N-acetylmuramoyl-L-alanyl-gamma-D-glutamyl-L-lysyl-D-alanyl-D-alanine + UMP  (cytoplasm)
   Genes: HMPREF2137_RS09335

14. UDP-N-acetylglucosamine-N-acetylmuramyl-(pentapeptide)pyrophosphoryl-undecaprenol N-acetylglucosamine transferase, EC 2.4.1.227
   Undecaprenyl-diphospho-N-acetylmuramoyl-L-alanyl-gamma-D-glutamyl-L-lysyl-D-alanyl-D-alanine + UDP-N-acetyl-alpha-D-glucosamine(2-) → proton + Undecaprenyl-diphospho-N-acetylmuramoyl-(N-acetylglucosamine)-L-alanyl-gamma-D-glutamyl-L-lysyl-D-alanyl-D-alanine + UDP  (cytoplasm)
   Genes: HMPREF2137_RS09350

15. Undecaprenyl diphosphate synthase, EC 2.5.1.31
   Farnesyl diphosphate + 8 Isopentenyl diphosphate → 8 Diphosphate + Undecaprenyl diphosphate  (cytoplasm)
   Genes: HMPREF2137_RS07005 or HMPREF2137_RS06660